D-ribose degradation in Alteromonas hispanica

Class: Carbohydrate metabolism. Proteins placed by automatic annotation (unreviewed entries).

Sub-pathway: D-ribose 5-phosphate from beta-D-ribopyranose
Step 2 of 2: ribokinase (EC 2.7.1.15). Genes: rbsK (GTW09_13405, A0A6L9MX10)
  D-ribose + ATP = D-ribose 5-phosphate + ADP + H(+) [RHEA:13697]
